Glycogen biosynthesis in Wickerhamiella sorbophila

Class: Glycan biosynthesis. Proteins placed by automatic annotation (unreviewed entries).

Member: glycogen(starch) synthase (EC 2.4.1.11). Genes: B9G98_04253 (A0A2T0FNR6)
  [(1->4)-alpha-D-glucosyl](n) + UDP-alpha-D-glucose = [(1->4)-alpha-D-glucosyl](n+1) + UDP + H(+) [RHEA:18549]
Other members. Genes: B9G98_00375 (A0A2T0FCR2)
